PI3K-Akt signaling pathway - Rousettus aegyptiacus (Egyptian rousette)
KEGG pathway ray04151
Organism: Rousettus aegyptiacus (Egyptian rousette) (Eukaryotes > Animals > Mammals > Chiroptera)
Projected from a reference pathway through KEGG orthologs, so not all of it need apply to this organism.
Class: Environmental Information Processing > Signal transduction

Interactions and regulation (reference wiring, genes placed by orthology):
Key: -> activation, -| inhibition, => induced expression, =| repressed expression, --- binding, -+- dissociation, ..> indirect effect, -/- lost interaction, ... state change.
STK11 -> PRKAA1/PRKAA2
PRKAA1/PRKAA2 -> the complex of TSC2 + TSC1
the complex of TSC2 + TSC1 -| RHEB
RHEB -> the complex of RPTOR + MTOR + MLST8
the complex of RPTOR + MTOR + MLST8 -| EIF4EBP1 (phosphorylation)
EIF4EBP1 -| EIF4E/EIF4E2/EIF4E1B
AMP -> PRKAA1/PRKAA2
DDIT4 -> the complex of TSC2 + TSC1 (indirect effect)
MTOR -> RPS6KB2/RPS6KB1 (phosphorylation)
RPS6KB2/RPS6KB1 -> EIF4B; RPS6/107511411 [RP-S6e] (phosphorylation)
EGF group (EGF, TGFA, EREG, AREG, FGF1, FGF2, FGF8, FGF22, FGF7, FGF20, FGF3, FGF4, FGF16, FGF17, FGF18, FGF6, FGF9, FGF5, FGF10, FGF19, FGF21, FGF23, NGF, BDNF, NTF3, NTF4, INS, IGF1, IGF2, PDGFA, PDGFB, PDGFC, PDGFD, CSF1, KITLG, FLT3LG, VEGFA, VEGFB, PGF, VEGFD, VEGFC, HGF, ANGPT1, ANGPT2, ANGPT4, EFNA5, EFNA2, EFNA1, EFNA3, EFNA4, GDNF, ARTN, PSPN, 107510979 [NRTN], 107511370 [NRTN]) -> EGFR group (EGFR, ERBB2, ERBB3, ERBB4, FGFR1, FGFR2, FGFR3, FGFR4, NGFR, NTRK1, NTRK2, INSR, IGF1R, PDGFRA, PDGFRB, CSF1R, KIT, FLT3, FLT1, FLT4, KDR, MET, TEK, EPHA2, RET, 107498919 [FLT1])
EGFR group -> GRB2; IRS1
GRB2 -> SOS2/SOS1
SOS2/SOS1 -> HRAS/KRAS/NRAS
HRAS/KRAS/NRAS -> RAF1; PIK3CB group (PIK3CB, PIK3CA, PIK3CD, PIK3R1, PIK3R2, 107517899 [PIK3R1_2_3])
RAF1 -> MAP2K1/MAP2K2 (phosphorylation)
MAP2K1/MAP2K2 -> MAPK1/MAPK3 (phosphorylation)
PIK3CB group -> Phosphatidylinositol-3,4,5-trisphosphate
Phosphatidylinositol-3,4,5-trisphosphate -> PDPK1; AKT1/AKT3/AKT2
PDPK1 -> RPS6KB2/RPS6KB1; PRKCA; PKN1/PKN2/PKN3; SGK1/SGK2/107514820 [SGK3]; AKT1/AKT3/AKT2 (phosphorylation)
AKT1/AKT3/AKT2 -> NOS3; CREB1 group (CREB1, ATF2, ATF4, CREB3L2, CREB3, CREB3L4, CREB3L3, CREB3L1, CREB5, ATF6B); IKBKG/CHUK/IKBKB; MDM2 (phosphorylation)
AKT1/AKT3/AKT2 -| RAF1; GSK3B; CDKN1A; CDKN1B; FOXO3; BAD; CASP9; the complex of TSC2 + TSC1; NR4A1 (phosphorylation)
AKT1/AKT3/AKT2 is linked to BRCA1 (relation type not given)
GSK3B -| GYS1/GYS2; MYC; CCND1 (phosphorylation)
CDKN1B -| the complex of CDK2/CDK4/CDK6 + CCND1 group (CCND1, CCND2, CCND3, CCNE2, CCNE1)
CDKN1A -| the complex of CDK2/CDK4/CDK6 + CCND1 group
BAD -| BCL2L1; BCL2
FOXO3 => CDKN1B; RBL2; PCK1; G6PC3/G6PC1/G6PC2; FASLG; BCL2L11
NR4A1 -| RXRA; BCL2
IKBKG/CHUK/IKBKB -> NFKB1/RELA (indirect effect)
NFKB1/RELA => BCL2L1; MYB
CREB1 group => BCL2; MCL1
MDM2 -| TP53
IRS1 -> PIK3CB group
TLR2/TLR4 -> RAC1
RAC1 -> PIK3CB group
PPP2CB group (PPP2CB, PPP2CA, PPP2R1A, PPP2R1B, PPP2R2B, PPP2R2A, PPP2R2C, PPP2R3B, PPP2R3A, PPP2R3C, PPP2R5D, PPP2R5E, PPP2R5B, PPP2R5C, PPP2R5A) -| AKT1/AKT3/AKT2 (dephosphorylation)
PRL group (PRL, OSM, IL2, IL6, IL4, IL7, IFNB1, EPO, CSF3, 107502287 [GH], 107508426 [IFNA], 107511342 [IFNA], 107511568 [IFNA], 107518587 [IFNA]) -> the complex of GHR group (GHR, PRLR, OSMR, IL2RA, IL2RB, IL2RG, IL3RA, IL6R, IL4R, IL7R, IFNAR1, IFNAR2, EPOR, CSF3R, 107509418 [IL6R]) + JAK1/JAK2/JAK3
107507577 [IGH] --- SYK
SYK -> CD19 (phosphorylation)
the complex of CD19 + PIK3AP1 -> PIK3CB group
JAK1/JAK2/JAK3 -> PIK3CB group
THEM4 -| AKT1/AKT3/AKT2
VWF group (VWF, THBS1, THBS4, THBS2, COMP, THBS3, LAMC1, LAMB1, LAMA2, LAMA1, FN1, COL1A1, COL1A2, COL2A1, COL4A3, COL4A4, COL4A6, COL4A5, COL4A1, COL4A2, COL6A5, COL6A6, COL6A1, COL6A2, COL6A3, COL9A3, COL9A2, COL9A1, LAMA5, LAMA3, LAMA4, LAMB2, LAMB3, LAMB4, LAMC2, LAMC3, CHAD, RELN, SPP1, VTN, TNXB, TNC, TNN, TNR, IBSP, 107521448 [THBS2S], 107506968 [COL4A], 107508459 [COL6A]) -> the complex of ITGA2B group (ITGA2B, ITGA1, ITGA2, ITGA3, ITGA4, ITGA5, ITGA6, ITGAV, ITGA7, ITGA8, ITGA9, ITGA10, ITGA11) + ITGB1 group (ITGB1, ITGB3, ITGB4, ITGB5, ITGB6, ITGB7, ITGB8) + PTK2
PTK2 -> PIK3CB group
MAGI1/MAGI2 -> PTEN
PTEN -| Phosphatidylinositol-3,4,5-trisphosphate (dephosphorylation)
the complex of HSP90AB1/HSP90AA1/HSP90B1 + CDC37 -> AKT1/AKT3/AKT2
CRTC2 -> AKT1/AKT3/AKT2 (phosphorylation)
PHLPP1/PHLPP2/107503916 [PHLPP] -| AKT1/AKT3/AKT2 (dephosphorylation)
TCL1A/MTCP1 -> AKT1/AKT3/AKT2
YWHAQ group (YWHAQ, YWHAZ, YWHAB, YWHAE, YWHAH, YWHAG) -| FOXO3; BAD
the complex of GNB1 group (GNB1, GNB2, GNB3, GNB4, GNB5, GNG2, GNG3, GNG4, GNG5, GNG7, GNG8, GNG10, GNG11, GNG14, GNG12, GNG13, GNGT1, GNGT2) + F2R group (F2R, CHRM1, CHRM2, LPAR1, LPAR2, LPAR3, LPAR4, LPAR5, LPAR6) -> PIK3CG/PIK3R5/PIK3R6
PIK3CG/PIK3R5/PIK3R6 -> Phosphatidylinositol-3,4,5-trisphosphate

Genes:
GYS1 (107498829): glycogen [starch] synthase, muscle [K00693; EC 2.4.1.11]
GYS2 (107508574): glycogen [starch] synthase, liver [K00693; EC 2.4.1.11]
PIK3CB (107513958): phosphatidylinositol 4,5-bisphosphate 3-kinase catalytic subunit beta isoform isoform X1 [K00922; EC 2.7.1.153]
PIK3CA (107517828): phosphatidylinositol 4,5-bisphosphate 3-kinase catalytic subunit alpha isoform [K00922; EC 2.7.1.153]
PIK3CD (107520152): phosphatidylinositol 4,5-bisphosphate 3-kinase catalytic subunit delta isoform isoform X1 [K00922; EC 2.7.1.153]
G6PC3 (107508131): glucose-6-phosphatase 3 isoform X1 [K01084; EC 3.1.3.9]
G6PC1 (107513849): glucose-6-phosphatase [K01084; EC 3.1.3.9]
G6PC2 (107521046): glucose-6-phosphatase 2 [K01084; EC 3.1.3.9]
PTEN (107501760): phosphatidylinositol 3,4,5-trisphosphate 3-phosphatase and dual-specificity protein phosphatase PTEN isoform X2 [K01110; EC 3.1.3.16, 3.1.3.48, 3.1.3.67]
PCK1 (107500094): phosphoenolpyruvate carboxykinase, cytosolic [GTP] [K01596; EC 4.1.1.32]
CDK4 (107501504): cyclin-dependent kinase 4 isoform X1 [K02089; EC 2.7.11.22]
CDK6 (107519055): cyclin-dependent kinase 6 [K02091; EC 2.7.11.22]
BAD (107497091): bcl2-associated agonist of cell death [K02158]
BCL2 (107503915): apoptosis regulator Bcl-2 isoform X1 [K02161]
CDK2 (107521282): cyclin-dependent kinase 2 isoform X1 [K02206; EC 2.7.11.22]
MCL1 (107499014): induced myeloid leukemia cell differentiation protein Mcl-1 isoform X1 [K02539]
NFKB1 (107517900): nuclear factor NF-kappa-B p105 subunit isoform X1 [K02580]
NGF (107499858): beta-nerve growth factor [K02582]
NGFR (107517615): tumor necrosis factor receptor superfamily member 16 [K02583]
PIK3R1 (107498704): phosphatidylinositol 3-kinase regulatory subunit alpha isoform X1 [K02649]
107517899: phosphoinositide-3-kinase regulatory subunit alpha/beta/delta [K02649]
PIK3R2 (107521668): phosphatidylinositol 3-kinase regulatory subunit beta isoform X1 [K02649]
PRKCA (107510307): protein kinase C alpha type isoform X1 [K02677; EC 2.7.11.13]
HRAS (107507127): GTPase HRas isoform X1 [K02833]
107511411: small subunit ribosomal protein S6e [K02991]
RPS6 (107518598): small subunit ribosomal protein S6e [K02991]
GSK3B (107517741): glycogen synthase kinase-3 beta isoform X1 [K03083; EC 2.7.11.26]
SOS2 (107511436): son of sevenless homolog 2 [K03099]
SOS1 (107519446): son of sevenless homolog 1 isoform X1 [K03099]
NTRK1 (107521477): high affinity nerve growth factor receptor isoform X1 [K03176; EC 2.7.10.1]
EIF4B (107509840): eukaryotic translation initiation factor 4B isoform X1 [K03258]
EIF4E (107504414): eukaryotic translation initiation factor 4E [K03259]
EIF4E2 (107504992): eukaryotic translation initiation factor 4E type 2 isoform X1 [K03259]
EIF4E1B (107517568): eukaryotic translation initiation factor 4E type 1B isoform X1 [K03259]
PPP2R1A (107500417): serine/threonine-protein phosphatase 2A 65 kDa regulatory subunit A alpha isoform [K03456]
PPP2R1B (107521184): serine/threonine-protein phosphatase 2A 65 kDa regulatory subunit A beta isoform isoform X1 [K03456]
VWF (107519777): von Willebrand factor isoform X1 [K03900]
F2R (107501531): proteinase-activated receptor 1 [K03914]
HSP90AB1 (107501998): heat shock protein HSP 90-beta [K04079]
HSP90AA1 (107521381): heat shock protein HSP 90-alpha [K04079]
CHRM1 (107501614): muscarinic acetylcholine receptor M1 [K04129]
CHRM2 (107499062): muscarinic acetylcholine receptor M2 isoform X2 [K04130]
LPAR6 (107520928): lysophosphatidic acid receptor 6 [K04273]
LPAR4 (107500228): lysophosphatidic acid receptor 4 [K04275]
LPAR1 (107502626): lysophosphatidic acid receptor 1 [K04289]
LPAR2 (107503740): lysophosphatidic acid receptor 2 [K04291]
LPAR3 (107511577): lysophosphatidic acid receptor 3 [K04294]
GNG14 (107519408): putative guanine nucleotide-binding protein G(I)/G(S)/G(O) subunit gamma-14 [K04347]
GNG12 (107520565): guanine nucleotide-binding protein G(I)/G(S)/G(O) subunit gamma-12 [K04347]
PPP2R2B (107500870): serine/threonine-protein phosphatase 2A 55 kDa regulatory subunit B beta isoform isoform X1 [K04354]
PPP2R2A (107515450): serine/threonine-protein phosphatase 2A 55 kDa regulatory subunit B alpha isoform isoform X1 [K04354]
PPP2R2C (107519027): protein phosphatase 2, regulatory subunit B, gamma isoform X1 [K04354]
BDNF (107512170): LOW QUALITY PROTEIN: brain-derived neurotrophic factor [K04355]
NTF3 (107519832): neurotrophin-3 [K04356]
EGF (107508819): pro-epidermal growth factor isoform X1 [K04357]
FGF8 (107497786): fibroblast growth factor 8 isoform X1 [K04358]
FGF22 (107500922): fibroblast growth factor 22 [K04358]
FGF7 (107501960): fibroblast growth factor 7 [K04358]
FGF20 (107502706): fibroblast growth factor 20 [K04358]
FGF3 (107503931): fibroblast growth factor 3 [K04358]
FGF4 (107503977): fibroblast growth factor 4 [K04358]
FGF16 (107507115): fibroblast growth factor 16 [K04358]
FGF17 (107509200): fibroblast growth factor 17 isoform X1 [K04358]
FGF18 (107511020): fibroblast growth factor 18 [K04358]
FGF6 (107513447): fibroblast growth factor 6 [K04358]
FGF9 (107514447): fibroblast growth factor 9 [K04358]
FGF5 (107516440): fibroblast growth factor 5 [K04358]
FGF10 (107518965): fibroblast growth factor 10 [K04358]
PDGFA (107497394): platelet-derived growth factor subunit A isoform X2 [K04359]
NTRK2 (107502751): BDNF/NT-3 growth factors receptor isoform X1 [K04360; EC 2.7.10.1]
EGFR (107498193): epidermal growth factor receptor isoform X1 [K04361; EC 2.7.10.1]
FGFR1 (107515961): fibroblast growth factor receptor 1 isoform X1 [K04362; EC 2.7.10.1]
PDGFRA (107499793): platelet-derived growth factor receptor alpha isoform X1 [K04363; EC 2.7.10.1]
GRB2 (107503781): growth factor receptor-bound protein 2 [K04364]
RAF1 (107519729): RAF proto-oncogene serine/threonine-protein kinase isoform X1 [K04366; EC 2.7.11.1]
MAP2K1 (107508942): dual specificity mitogen-activated protein kinase kinase 1 isoform X1 [K04368; EC 2.7.12.2]
MAP2K2 (107510634): dual specificity mitogen-activated protein kinase kinase 2 isoform X1 [K04369; EC 2.7.12.2]
MAPK1 (107497830): mitogen-activated protein kinase 1 [K04371; EC 2.7.11.24]
MAPK3 (107515836): mitogen-activated protein kinase 3 isoform X1 [K04371; EC 2.7.11.24]
ATF4 (107500816): cyclic AMP-dependent transcription factor ATF-4 [K04374]
MYC (107506202): myc proto-oncogene protein [K04377]
PPP2CB (107505807): serine/threonine-protein phosphatase 2A catalytic subunit beta isoform [K04382; EC 3.1.3.16]
PPP2CA (107506800): serine/threonine-protein phosphatase 2A catalytic subunit alpha isoform [K04382; EC 3.1.3.16]
FASLG (107512052): tumor necrosis factor ligand superfamily member 6 [K04389]
RAC1 (107515925): ras-related C3 botulinum toxin substrate 1 isoform X2 [K04392]
CASP9 (107501830): caspase-9 [K04399; EC 3.4.22.62]
JAK2 (107507294): tyrosine-protein kinase JAK2 [K04447; EC 2.7.10.2]
ATF2 (107504977): cyclic AMP-dependent transcription factor ATF-2 isoform X1 [K04450]
TP53 (107515689): cellular tumor antigen p53 isoform X1 [K04451]
AKT1 (107498395): RAC-alpha serine/threonine-protein kinase [K04456; EC 2.7.11.1]
AKT3 (107513978): RAC-gamma serine/threonine-protein kinase isoform X1 [K04456; EC 2.7.11.1]
AKT2 (107521783): RAC-beta serine/threonine-protein kinase isoform X1 [K04456; EC 2.7.11.1]
NR4A1 (107509823): nuclear receptor subfamily 4 group A member 1 [K04465]
CHUK (107499756): inhibitor of nuclear factor kappa-B kinase subunit alpha isoform X1 [K04467; EC 2.7.11.10]
CCND1 (107503391): G1/S-specific cyclin-D1 [K04503]
INS (107513269): insulin isoform X1 [K04526]
INSR (107519908): insulin receptor isoform X1 [K04527; EC 2.7.10.1]
GNB1 (107510694): guanine nucleotide-binding protein G(I)/G(S)/G(T) subunit beta-1 [K04536]
GNB2 (107500009): guanine nucleotide-binding protein G(I)/G(S)/G(T) subunit beta-2 [K04537]
GNB4 (107518411): guanine nucleotide-binding protein subunit beta-4 [K04538]
GNB5 (107519728): guanine nucleotide-binding protein subunit beta-5 isoform X1 [K04539]
GNG3 (107501581): guanine nucleotide-binding protein G(I)/G(S)/G(O) subunit gamma-3 [K04540]
GNG4 (107520069): guanine nucleotide-binding protein G(I)/G(S)/G(O) subunit gamma-4 [K04541]
GNG5 (107511584): guanine nucleotide-binding protein G(I)/G(S)/G(O) subunit gamma-5 [K04542]
GNG7 (107520101): guanine nucleotide-binding protein G(I)/G(S)/G(O) subunit gamma-7 [K04543]
GNG8 (107516040): guanine nucleotide-binding protein G(I)/G(S)/G(O) subunit gamma-8 [K04544]
GNG10 (107502631): guanine nucleotide-binding protein G(I)/G(S)/G(O) subunit gamma-10 [K04545]
GNG11 (107518824): guanine nucleotide-binding protein G(I)/G(S)/G(O) subunit gamma-11 [K04546]
GNG13 (107506102): guanine nucleotide-binding protein G(I)/G(S)/G(O) subunit gamma-13 isoform X1 [K04547]
GNGT1 (107518812): guanine nucleotide-binding protein G(T) subunit gamma-T1 [K04548]
GNGT2 (107517574): guanine nucleotide-binding protein G(I)/G(S)/G(O) subunit gamma-T2 [K04549]
BCL2L1 (107512887): bcl-2-like protein 1 isoform X1 [K04570]
THBS4 (107497251): thrombospondin-4 isoform X1 [K04659]
THBS2 (107500162): thrombospondin-2 isoform X1 [K04659]
COMP (107503719): LOW QUALITY PROTEIN: cartilage oligomeric matrix protein [K04659]
THBS3 (107505455): thrombospondin-3 [K04659]
107521448: LOW QUALITY PROTEIN: thrombospondin-3-like [K04659]
RPS6KB2 (107503682): ribosomal protein S6 kinase beta-2 isoform X1 [K04688; EC 2.7.11.1]
RPS6KB1 (107510136): ribosomal protein S6 kinase beta-1 isoform X1 [K04688; EC 2.7.11.1]
RELA (107497522): transcription factor p65 [K04735]
IL3RA (107512530): interleukin-3 receptor subunit alpha isoform X2 [K04737]
IL6R (107504721): interleukin-6 receptor subunit alpha [K05055]
107509418: interleukin-6 receptor subunit alpha-like [K05055]
OSMR (107512429): oncostatin-M-specific receptor subunit beta isoform X1 [K05057]
CSF3R (107512067): granulocyte colony-stimulating factor receptor isoform X1 [K05061]
IL2RA (107505982): interleukin-2 receptor subunit alpha isoform X1 [K05068]
IL2RB (107519288): interleukin-2 receptor subunit beta isoform X1 [K05069]
IL2RG (107513773): cytokine receptor common subunit gamma isoform X1 [K05070]
IL4R (107506151): interleukin-4 receptor subunit alpha isoform X1 [K05071]
IL7R (107509706): interleukin-7 receptor subunit alpha isoform X1 [K05072]
EPOR (107515102): LOW QUALITY PROTEIN: erythropoietin receptor [K05079]
GHR (107504486): growth hormone receptor [K05080]
PRLR (107509701): prolactin receptor [K05081]
ERBB2 (107520699): receptor tyrosine-protein kinase erbB-2 isoform X1 [K05083; EC 2.7.10.1]
ERBB3 (107521255): receptor tyrosine-protein kinase erbB-3 [K05084; EC 2.7.10.1]
ERBB4 (107517636): receptor tyrosine-protein kinase erbB-4 isoform X1 [K05085; EC 2.7.10.1]
IGF1R (107509347): insulin-like growth factor 1 receptor isoform X1 [K05087; EC 2.7.10.1]
PDGFRB (107497163): platelet-derived growth factor receptor beta [K05089; EC 2.7.10.1]
CSF1R (107513557): macrophage colony-stimulating factor 1 receptor isoform X1 [K05090; EC 2.7.10.1]
KIT (107499790): mast/stem cell growth factor receptor Kit isoform X1 [K05091; EC 2.7.10.1]
FLT3 (107514324): receptor-type tyrosine-protein kinase FLT3 isoform X1 [K05092; EC 2.7.10.1]
FGFR2 (107512997): fibroblast growth factor receptor 2 isoform X1 [K05093; EC 2.7.10.1]
FGFR3 (107518024): fibroblast growth factor receptor 3 isoform X1 [K05094; EC 2.7.10.1]
FGFR4 (107517559): fibroblast growth factor receptor 4 isoform X1 [K05095; EC 2.7.10.1]
107498919: LOW QUALITY PROTEIN: vascular endothelial growth factor receptor kdr-like [K05096; EC 2.7.10.1]
FLT1 (107514322): vascular endothelial growth factor receptor 1 isoform X1 [K05096; EC 2.7.10.1]
FLT4 (107512332): vascular endothelial growth factor receptor 3 isoform X1 [K05097; EC 2.7.10.1]
KDR (107520899): vascular endothelial growth factor receptor 2 [K05098; EC 2.7.10.1]
MET (107497465): hepatocyte growth factor receptor isoform X1 [K05099; EC 2.7.10.1]
EPHA2 (107501839): ephrin type-A receptor 2 isoform X1 [K05103; EC 2.7.10.1]
TEK (107516483): angiopoietin-1 receptor [K05121; EC 2.7.10.1]
RET (107517623): proto-oncogene tyrosine-protein kinase receptor Ret isoform X2 [K05126; EC 2.7.10.1]
IFNAR1 (107519592): interferon alpha/beta receptor 1 isoform X2 [K05130]
IFNAR2 (107519578): interferon alpha/beta receptor 2 isoform X2 [K05131]
IL6 (107518120): interleukin-6 isoform X2 [K05405]
107508426: interferon alpha-1-like [K05414]
107511342: interferon alpha-1-like [K05414]
107511568: interferon alpha-1-like [K05414]
107518587: interferon alpha-4-like [K05414]
IFNB1 (107518589): interferon beta [K05415]
OSM (107505411): oncostatin-M [K05418]
CSF3 (107520668): LOW QUALITY PROTEIN: granulocyte colony-stimulating factor [K05423]
IL2 (107505383): interleukin-2 isoform X1 [K05429]
IL4 (107497063): interleukin-4 [K05430]
IL7 (107514111): interleukin-7 [K05431]
EPO (107499984): erythropoietin [K05437]
107502287: somatotropin [K05438]
PRL (107514304): prolactin isoform X1 [K05439]
VEGFA (107502007): vascular endothelial growth factor A isoform X2 [K05448]
VEGFD (107497293): vascular endothelial growth factor D [K05449]
VEGFC (107521392): vascular endothelial growth factor C [K05449]
PDGFC (107507553): platelet-derived growth factor C isoform X1 [K05450]
PDGFD (107520204): platelet-derived growth factor D isoform X1 [K05450]
GDNF (107509721): glial cell line-derived neurotrophic factor isoform X1 [K05452]
CSF1 (107516132): macrophage colony-stimulating factor 1 isoform X1 [K05453]
FLT3LG (107498817): fms-related tyrosine kinase 3 ligand isoform X1 [K05454]
IGF1 (107501166): insulin-like growth factor I isoform X1 [K05459]
HGF (107501285): hepatocyte growth factor isoform X1 [K05460]
KITLG (107508690): LOW QUALITY PROTEIN: kit ligand [K05461]
EFNA5 (107497396): ephrin-A5 isoform X1 [K05462]
EFNA2 (107500908): LOW QUALITY PROTEIN: ephrin-A2 [K05462]
EFNA1 (107505460): ephrin-A1 [K05462]
EFNA3 (107505461): ephrin-A3 isoform X1 [K05462]
EFNA4 (107505463): ephrin-A4 [K05462]
ANGPT1 (107512193): angiopoietin-1 isoform X1 [K05465]
ANGPT2 (107504264): angiopoietin-2 isoform X1 [K05466]
ANGPT4 (107512910): angiopoietin-4 [K05467]
MAGI2 (107511478): LOW QUALITY PROTEIN: membrane-associated guanylate kinase, WW and PDZ domain-containing protein 2 [K05629]
MAGI1 (107513480): membrane-associated guanylate kinase, WW and PDZ domain-containing protein 1 isoform X1 [K05631]
LAMC1 (107511293): laminin subunit gamma-1 [K05635]
LAMB1 (107501076): laminin subunit beta-1 [K05636]
LAMA2 (107497012): laminin subunit alpha-2 isoform X1 [K05637]
LAMA1 (107498184): laminin subunit alpha-1 isoform X1 [K05637]
FN1 (107513401): LOW QUALITY PROTEIN: fibronectin [K05717]
ITGB1 (107499295): integrin beta-1 isoform X1 [K05719]
PTK2 (107504408): focal adhesion kinase 1 isoform X1 [K05725; EC 2.7.10.2]
SYK (107518638): tyrosine-protein kinase SYK isoform X1 [K05855; EC 2.7.10.2]
CREB1 (107505169): cyclic AMP-responsive element-binding protein 1 isoform X1 [K05870]
PKN1 (107519425): serine/threonine-protein kinase N1 isoform X1 [K06071; EC 2.7.11.13]
COL1A1 (107517613): collagen alpha-1(I) chain [K06236]
COL1A2 (107518820): collagen alpha-2(I) chain [K06236]
COL4A3 (107497217): collagen alpha-3(IV) chain [K06237]
COL4A4 (107497225): collagen alpha-4(IV) chain isoform X1 [K06237]
COL4A6 (107501441): LOW QUALITY PROTEIN: collagen alpha-6(IV) chain [K06237]
COL4A5 (107504788): collagen alpha-5(IV) chain-like [K06237]
107506968: collagen alpha-5(IV) chain isoform X1 [K06237]
COL4A1 (107511115): collagen alpha-1(IV) chain [K06237]
COL4A2 (107511116): collagen alpha-2(IV) chain [K06237]
107508459: collagen alpha-4(VI) chain-like isoform X1 [K06238]
COL6A5 (107508461): LOW QUALITY PROTEIN: collagen alpha-5(VI) chain [K06238]
COL6A6 (107508462): collagen alpha-6(VI) chain isoform X1 [K06238]
COL6A1 (107510222): LOW QUALITY PROTEIN: collagen alpha-1(VI) chain [K06238]
COL6A2 (107510223): collagen alpha-2(VI) chain isoform X1 [K06238]
COL6A3 (107510605): LOW QUALITY PROTEIN: collagen alpha-3(VI) chain [K06238]
LAMA5 (107503661): LOW QUALITY PROTEIN: laminin subunit alpha-5 [K06240]
LAMA3 (107521547): laminin subunit alpha-3 isoform X1 [K06240]
LAMA4 (107506303): laminin subunit alpha-4 isoform X1 [K06241]
LAMB2 (107513328): laminin subunit beta-2 isoform X1 [K06243]
LAMB3 (107517630): laminin subunit beta-3 [K06244]
LAMB4 (107501119): laminin subunit beta-4 isoform X1 [K06245]
LAMC2 (107511295): laminin subunit gamma-2 [K06246]
LAMC3 (107504553): LOW QUALITY PROTEIN: laminin subunit gamma-3 [K06247]
CHAD (107517598): chondroadherin [K06248]
RELN (107511505): reelin [K06249; EC 3.4.21.-]
SPP1 (107518956): secreted phosphoprotein 1 [K06250]
VTN (107497419): vitronectin [K06251]
TNXB (107498446): tenascin [K06252]
TNC (107514539): tenascin [K06252]
TNN (107515506): tenascin [K06252]
TNR (107515510): tenascin [K06252]
IBSP (107518958): integrin binding sialoprotein [K06253]
PDPK1 (107498762): 3-phosphoinositide-dependent protein kinase 1 isoform X1 [K06276; EC 2.7.11.1]
CD19 (107515805): B-lymphocyte antigen CD19 isoform X1 [K06465]
ITGA2B (107508144): integrin alpha-IIb isoform X1 [K06476]
ITGA1 (107509664): LOW QUALITY PROTEIN: integrin alpha-1 [K06480]
ITGA2 (107509660): integrin alpha-2 [K06481]
ITGA3 (107517588): integrin alpha-3 [K06482]
ITGA4 (107520625): integrin alpha-4 [K06483]
ITGA5 (107521082): integrin alpha-5 isoform X1 [K06484]
ITGA6 (107505202): integrin alpha-6 isoform X1 [K06485]
ITGAV (107513835): integrin alpha-V isoform X1 [K06487]
ITGB3 (107501647): integrin beta-3 [K06493]
ITGB4 (107501601): integrin beta-4 [K06525]
ITGA7 (107521260): integrin alpha-7 isoform X1 [K06583]
ITGA8 (107504826): integrin alpha-8 [K06584]
ITGA9 (107499593): integrin alpha-9 [K06585]
ITGA10 (107510088): LOW QUALITY PROTEIN: integrin alpha-10 [K06586]
ITGA11 (107508924): integrin alpha-11 [K06587]
ITGB5 (107505238): integrin beta-5 [K06588]
ITGB6 (107514780): integrin beta-6 isoform X1 [K06589]
ITGB7 (107509843): integrin beta-7 isoform X1 [K06590]
ITGB8 (107518140): integrin beta-8 isoform X1 [K06591]
CDKN1B (107516566): cyclin-dependent kinase inhibitor 1B [K06624]
CDKN1A (107514682): cyclin-dependent kinase inhibitor 1 [K06625]
CCNE2 (107502556): G1/S-specific cyclin-E2 isoform X1 [K06626]
CCNE1 (107515884): G1/S-specific cyclin-E1 [K06626]
YWHAE (107507733): 14-3-3 protein epsilon [K06630]
MDM2 (107512674): E3 ubiquitin-protein ligase Mdm2 [K06643; EC 2.3.2.27]
107507577: Ig heavy chain Mem5-like [K06856]
PRKAA1 (107512438): 5'-AMP-activated protein kinase catalytic subunit alpha-1 isoform X1 [K07198; EC 2.7.11.31]
PRKAA2 (107518350): 5'-AMP-activated protein kinase catalytic subunit alpha-2 isoform X1 [K07198; EC 2.7.11.31]
MTOR (107513109): serine/threonine-protein kinase mTOR isoform X2 [K07203; EC 2.7.11.1]
RPTOR (107510093): regulatory-associated protein of mTOR isoform X1 [K07204]
EIF4EBP1 (107515968): eukaryotic translation initiation factor 4E-binding protein 1 [K07205]
TSC1 (107504576): hamartin [K07206]
TSC2 (107506056): tuberin isoform X1 [K07207]
RHEB (107520305): GTP-binding protein Rheb [K07208]
IKBKB (107501353): inhibitor of nuclear factor kappa-B kinase subunit beta isoform X1 [K07209; EC 2.7.11.10]
IKBKG (107499585): NF-kappa-B essential modulator isoform X1 [K07210]
STK11 (107500925): serine/threonine-protein kinase STK11 isoform X2 [K07298; EC 2.7.11.1]
GNB3 (107519797): guanine nucleotide-binding protein G(I)/G(S)/G(T) subunit beta-3 [K07825]
GNG2 (107498117): guanine nucleotide-binding protein G(I)/G(S)/G(O) subunit gamma-2 [K07826]
KRAS (107497434): GTPase KRas isoform X1 [K07827]
NRAS (107499847): LOW QUALITY PROTEIN: GTPase NRas [K07828]
COL9A3 (107504429): collagen type IX alpha [K08131]
COL9A2 (107508321): collagen type IX alpha [K08131]
COL9A1 (107517190): collagen type IX alpha [K08131]
MLST8 (107506047): target of rapamycin complex subunit LST8 isoform X2 [K08266]
DDIT4 (107519514): DNA damage-inducible transcript 4 protein [K08270]
LPAR5 (107519844): lysophosphatidic acid receptor 5 [K08390]
RXRA (107502027): retinoic acid receptor RXR-alpha isoform X1 [K08524]
TGFA (107519111): protransforming growth factor alpha [K08774]
CREB5 (107505683): cyclic AMP-responsive element-binding protein 5 isoform X1 [K09047]
CREB3L2 (107499057): cyclic AMP-responsive element-binding protein 3-like protein 2 isoform X2 [K09048]
CREB3 (107502779): cyclic AMP-responsive element-binding protein 3 [K09048]
CREB3L4 (107509179): cyclic AMP-responsive element-binding protein 3-like protein 4 [K09048]
CREB3L3 (107510647): cyclic AMP-responsive element-binding protein 3-like protein 3 [K09048]
CREB3L1 (107511864): cyclic AMP-responsive element-binding protein 3-like protein 1 isoform X1 [K09048]
ATF6B (107498439): cyclic AMP-dependent transcription factor ATF-6 beta isoform X1 [K09049]
FOXO3 (107518480): forkhead box protein O3 [K09408]
MYB (107516181): transcriptional activator Myb [K09420]
HSP90B1 (107501143): endoplasmin [K09487]
CDC37 (107515118): cell division cycle protein 37 [K09554]
AREG (107515312): amphiregulin [K09782]
EREG (107515330): proepiregulin [K09784]
CCND2 (107513450): G1/S-specific cyclin-D2 [K10151]
CCND3 (107501938): G1/S-specific cyclin-D3 isoform X1 [K10152]
TLR2 (107510758): toll-like receptor 2 isoform X1 [K10159]
TLR4 (107514466): toll-like receptor 4 isoform X1 [K10160]
TCL1A (107518321): T-cell leukemia/lymphoma 1A [K10167]
BRCA1 (107513858): breast cancer type 1 susceptibility protein isoform X1 [K10605; EC 2.3.2.27]
JAK1 (107517940): tyrosine-protein kinase JAK1 [K11217; EC 2.7.10.2]
JAK3 (107521798): tyrosine-protein kinase JAK3 [K11218; EC 2.7.10.2]
PPP2R3B (107505863): serine/threonine-protein phosphatase 2A regulatory subunit B'' subunit beta isoform X1 [K11583]
PPP2R3A (107508495): serine/threonine-protein phosphatase 2A regulatory subunit B'' subunit alpha isoform X1 [K11583]
PPP2R3C (107514412): serine/threonine-protein phosphatase 2A regulatory subunit B'' subunit gamma isoform X1 [K11583]
PPP2R5D (107501966): serine/threonine-protein phosphatase 2A 56 kDa regulatory subunit delta isoform [K11584]
PPP2R5E (107509328): serine/threonine-protein phosphatase 2A 56 kDa regulatory subunit epsilon isoform isoform X1 [K11584]
PPP2R5B (107517041): serine/threonine-protein phosphatase 2A 56 kDa regulatory subunit beta isoform isoform X1 [K11584]
PPP2R5C (107521366): serine/threonine-protein phosphatase 2A 56 kDa regulatory subunit gamma isoform isoform X1 [K11584]
PPP2R5A (107521621): serine/threonine-protein phosphatase 2A 56 kDa regulatory subunit alpha isoform [K11584]
PIK3AP1 (107520398): phosphoinositide 3-kinase adapter protein 1 [K12230]
NTF4 (107498806): neurotrophin-4 [K12457]
NOS3 (107520319): nitric oxide synthase, endothelial isoform X1 [K13242; EC 1.14.13.39]
SGK1 (107516175): serine/threonine-protein kinase Sgk1 isoform X1 [K13302; EC 2.7.11.1]
SGK2 (118609988): serine\/threonine-protein kinase Sgk2 isoform X1 [K13303; EC 2.7.11.1]
107514820: serine/threonine-protein kinase Sgk3 isoform X1 [K13304; EC 2.7.11.1]
IGF2 (107513179): insulin-like growth factor II isoform X1 [K13769]
IRS1 (107497246): insulin receptor substrate 1 [K16172]
YWHAQ (107498267): 14-3-3 protein theta [K16197]
YWHAZ (107512228): 14-3-3 protein zeta/delta [K16197]
YWHAB (107514565): 14-3-3 protein beta/alpha [K16197]
YWHAH (107502395): 14-3-3 protein eta [K16198]
YWHAG (107511797): 14-3-3 protein gamma [K16198]
RBL2 (107509673): retinoblastoma-like protein 2 isoform X1 [K16332]
CRTC2 (107509408): CREB-regulated transcription coactivator 2 [K16333]
THEM4 (107500640): acyl-coenzyme A thioesterase THEM4 isoform X1 [K16339; EC 3.1.2.2]
PHLPP1 (107501513): LOW QUALITY PROTEIN: PH domain leucine-rich repeat-containing protein phosphatase 1-like [K16340; EC 3.1.3.16]
107503916: PH domain leucine-rich repeat-containing protein phosphatase 1 [K16340; EC 3.1.3.16]
PHLPP2 (107520538): PH domain leucine-rich repeat-containing protein phosphatase 2 [K16340; EC 3.1.3.16]
BCL2L11 (107500664): bcl-2-like protein 11 isoform X7 [K16341]
MTCP1 (107504337): mature T-cell proliferation-1 type B1 [K16837]
THBS1 (107514453): LOW QUALITY PROTEIN: thrombospondin-1 [K16857]
VEGFB (107497088): vascular endothelial growth factor B isoform X1 [K16858]
PGF (107504821): placenta growth factor isoform X1 [K16859]
PDGFB (107502078): platelet-derived growth factor subunit B isoform X1 [K17386]
FGF1 (107500865): fibroblast growth factor 1 isoform X1 [K18496]
FGF2 (107518501): fibroblast growth factor 2 [K18497]
COL2A1 (107499897): collagen type II alpha [K19719]
PIK3CG (107511488): phosphatidylinositol 4,5-bisphosphate 3-kinase catalytic subunit gamma isoform isoform X1 [K21289; EC 2.7.1.153]
PIK3R5 (107515658): phosphoinositide 3-kinase regulatory subunit 5 isoform X1 [K21290]
PIK3R6 (107515659): phosphoinositide 3-kinase regulatory subunit 6 isoform X1 [K21290]
FGF23 (107513448): fibroblast growth factor 23 [K22428]
FGF21 (107498854): fibroblast growth factor 21 [K22429]
FGF19 (118603014): fibroblast growth factor 19 [K22603]
PKN2 (107512704): serine/threonine-protein kinase N2 isoform X1 [K23691; EC 2.7.11.13]
PKN3 (107500845): serine/threonine-protein kinase N3 isoform X1 [K23692; EC 2.7.11.13]
107510979: neurturin [K25414]
107511370: LOW QUALITY PROTEIN: neurturin-like [K25414]
ARTN (107499493): LOW QUALITY PROTEIN: artemin [K25415]
PSPN (107511106): persephin [K25416]
